Organism: Allofranklinella schreckenbergeri. Proteins placed by automatic annotation (unreviewed entries).

Sub-pathway: L-valine from pyruvate
Step 1 of 4: acetolactate synthase (EC 2.2.1.6). Genes: ilvN (EBQ25_06995, A0A3M6Q0C0), EBQ25_06990 (A0A3M6Q9D6)
  2 pyruvate + H(+) = (2S)-2-acetolactate + CO2 [RHEA:25249]
Step 2 of 4: ketol-acid reductoisomerase (NADP(+)) (EC 1.1.1.86); ketol-acid reductoisomerase [NAD(P)(+)] (EC 1.1.1.383). Genes: ilvC (EBQ25_07000, A0A3M6Q0C8)
  (2R)-2,3-dihydroxy-3-methylbutanoate + NADP(+) = (2S)-2-acetolactate + NADPH + H(+) [RHEA:22068]
  (2R,3R)-2,3-dihydroxy-3-methylpentanoate + NADP(+) = (S)-2-ethyl-2-hydroxy-3-oxobutanoate + NADPH + H(+) [RHEA:13493]
Step 3 of 4: dihydroxy-acid dehydratase (EC 4.2.1.9). Genes: ilvD (EBQ25_02335, A0A3M6QGA5)
  (2R,3R)-2,3-dihydroxy-3-methylpentanoate = (S)-3-methyl-2-oxopentanoate + H2O [RHEA:27694]
  (2R)-2,3-dihydroxy-3-methylbutanoate = 3-methyl-2-oxobutanoate + H2O [RHEA:24809]
Step 4 of 4: branched-chain-amino-acid transaminase (EC 2.6.1.42). Genes: EBQ25_05360 (A0A3M6QBH0)
  L-valine + 2-oxoglutarate = 3-methyl-2-oxobutanoate + L-glutamate [RHEA:24813]
  L-isoleucine + 2-oxoglutarate = (S)-3-methyl-2-oxopentanoate + L-glutamate [RHEA:24801]
  L-leucine + 2-oxoglutarate = 4-methyl-2-oxopentanoate + L-glutamate [RHEA:18321]

Pathway: L-valine biosynthesis (amino-acid biosynthesis) in Allofranklinella schreckenbergeri.
